Organism: Micromonospora kangleipakensis. Proteins placed by automatic annotation (unreviewed entries).

Sub-pathway: malonyl-CoA from acetyl-CoA
Step 1 of 1: acetyl-CoA carboxytransferase (EC 2.1.3.15). Genes: accD (EV384_2716, A0A4Q8B962), accA (EV384_5158, A0A4Q8BFI4)
  N(6)-carboxybiotinyl-L-lysyl-[protein] + acetyl-CoA = N(6)-biotinyl-L-lysyl-[protein] + malonyl-CoA [RHEA:54728]

Pathway: malonyl-CoA biosynthesis (lipid metabolism) in Micromonospora kangleipakensis.
